Vesicle trafficking
Aquilegia oxysepala, MapMan bin assignment (PLAZA 5.0)

Identifier: 22
Child terms with annotated genes: Vesicle trafficking > ER export trafficking (26); Vesicle trafficking > Golgi-ER retrograde trafficking (37); Vesicle trafficking > post-Golgi trafficking (247); Vesicle trafficking > endocytic trafficking (61); Vesicle trafficking > exocytic trafficking (37)

Vesicle trafficking > ER export trafficking (26):
Aqoxy5G00550, Aqoxy2G03465, Aqoxy1G00301, Aqoxy3G03929, Aqoxy4G00334, Aqoxy2G04075, Aqoxy2G02781, Aqoxy5G03454, Aqoxy3G02069, Aqoxy3G03140, Aqoxy7G00625, Aqoxy7G00061, Aqoxy3G03172, Aqoxy3G02119, Aqoxy2G00239, Aqoxy7G01460, Aqoxy3G03476, Aqoxy7G03458, Aqoxy232s006, Aqoxy2G01147, Aqoxy2G01832, Aqoxy2G04178, Aqoxy5G01202, Aqoxy6G00182, Aqoxy2G00113,
Aqoxy2G03547

Vesicle trafficking > Golgi-ER retrograde trafficking (37):
Aqoxy3G03338, Aqoxy5G04182, Aqoxy6G01149, Aqoxy7G01175, Aqoxy6G00271, Aqoxy5G04259, Aqoxy5G01591, Aqoxy1G01982, Aqoxy2G03788, Aqoxy3G03815, Aqoxy1G01591, Aqoxy2G03842, Aqoxy6G00323, Aqoxy4G01971, Aqoxy2G00071, Aqoxy5G01165, Aqoxy7G02902, Aqoxy5G01658, Aqoxy1G01759, Aqoxy3G00407, Aqoxy5G01515, Aqoxy4G00013, Aqoxy5G03415, Aqoxy4G02896, Aqoxy2G02405,
Aqoxy7G03764, Aqoxy3G02903, Aqoxy7G00899, Aqoxy6G00202, Aqoxy2G03231, Aqoxy5G01508, Aqoxy7G04180, Aqoxy1G02116, Aqoxy7G02701, Aqoxy6G00594, Aqoxy7G01801, Aqoxy5G02856

Vesicle trafficking > post-Golgi trafficking (247):
Aqoxy1G00063, Aqoxy1G00202, Aqoxy1G00262, Aqoxy1G00263, Aqoxy1G00535, Aqoxy1G00562, Aqoxy1G00637, Aqoxy1G00638, Aqoxy1G00756, Aqoxy1G00803, Aqoxy1G00825, Aqoxy1G01018, Aqoxy1G01033, Aqoxy1G01039, Aqoxy1G01097, Aqoxy1G01099, Aqoxy1G01192, Aqoxy1G01265, Aqoxy1G01283, Aqoxy1G01346, Aqoxy1G01371, Aqoxy1G01650, Aqoxy1G01732, Aqoxy1G01995, Aqoxy1G02226,
Aqoxy1G02240, Aqoxy1G02337, Aqoxy1G02408, Aqoxy1G02544, Aqoxy1G02555, Aqoxy1G02753, Aqoxy1G02759, Aqoxy1G02902, Aqoxy1G02919, Aqoxy1G02932, Aqoxy1G03155, Aqoxy1G03661, Aqoxy1G04067, Aqoxy1G04249, Aqoxy2G00065, Aqoxy2G00243, Aqoxy2G00265, Aqoxy2G00343, Aqoxy2G00624, Aqoxy2G00735, Aqoxy2G00838, Aqoxy2G00918, Aqoxy2G01062, Aqoxy2G01111, Aqoxy2G01493,
Aqoxy2G01531, Aqoxy2G01562, Aqoxy2G01651, Aqoxy2G01778, Aqoxy2G01787, Aqoxy2G01847, Aqoxy2G01897, Aqoxy2G02015, Aqoxy2G02040, Aqoxy2G02354, Aqoxy2G02370, Aqoxy2G02524, Aqoxy2G03003, Aqoxy2G03044, Aqoxy2G03553, Aqoxy2G03695, Aqoxy2G03763, Aqoxy2G03905, Aqoxy2G03914, Aqoxy2G03961, Aqoxy2G04120, Aqoxy2G04150, Aqoxy2G04191, Aqoxy323s001, Aqoxy328s001,
Aqoxy335s002, Aqoxy3G00102, Aqoxy3G00106, Aqoxy3G00208, Aqoxy3G00241, Aqoxy3G00251, Aqoxy3G00405, Aqoxy3G00620, Aqoxy3G00883, Aqoxy3G00960, Aqoxy3G00998, Aqoxy3G01051, Aqoxy3G01218, Aqoxy3G01279, Aqoxy3G01918, Aqoxy3G01924, Aqoxy3G02079, Aqoxy3G02128, Aqoxy3G02215, Aqoxy3G02344, Aqoxy3G02400, Aqoxy3G02547, Aqoxy3G02596, Aqoxy3G02691, Aqoxy3G02692,
Aqoxy3G02706, Aqoxy3G02911, Aqoxy3G02976, Aqoxy3G03487, Aqoxy3G03579, Aqoxy3G03933, Aqoxy3G04001, Aqoxy3G04088, Aqoxy3G04172, Aqoxy3G04233, Aqoxy3G04250, Aqoxy3G04281, Aqoxy4G00010, Aqoxy4G00198, Aqoxy4G00250, Aqoxy4G00321, Aqoxy4G00554, Aqoxy4G00621, Aqoxy4G00812, Aqoxy4G01279, Aqoxy4G01899, Aqoxy4G01974, Aqoxy4G01978, Aqoxy4G02174, Aqoxy4G02488,
Aqoxy4G02529, Aqoxy4G02608, Aqoxy4G02625, Aqoxy4G02756, Aqoxy4G02884, Aqoxy4G02988, Aqoxy4G03025, Aqoxy4G03131, Aqoxy4G03138, Aqoxy4G03247, Aqoxy4G03296, Aqoxy5G00003, Aqoxy5G00062, Aqoxy5G00133, Aqoxy5G00175, Aqoxy5G00335, Aqoxy5G00336, Aqoxy5G00380, Aqoxy5G00558, Aqoxy5G00868, Aqoxy5G00933, Aqoxy5G00937, Aqoxy5G01035, Aqoxy5G01113, Aqoxy5G01154,
Aqoxy5G01369, Aqoxy5G01392, Aqoxy5G01650, Aqoxy5G01661, Aqoxy5G01685, Aqoxy5G01765, Aqoxy5G01783, Aqoxy5G01962, Aqoxy5G02049, Aqoxy5G02325, Aqoxy5G02454, Aqoxy5G02472, Aqoxy5G02734, Aqoxy5G02738, Aqoxy5G03158, Aqoxy5G03496, Aqoxy5G03588, Aqoxy5G03607, Aqoxy5G03673, Aqoxy5G03693, Aqoxy5G03811, Aqoxy5G03934, Aqoxy5G04062, Aqoxy5G04263, Aqoxy5G04280,
Aqoxy5G04345, Aqoxy6G00052, Aqoxy6G00071, Aqoxy6G00072, Aqoxy6G00264, Aqoxy6G00331, Aqoxy6G00350, Aqoxy6G00371, Aqoxy6G00448, Aqoxy6G00591, Aqoxy6G00672, Aqoxy6G00735, Aqoxy6G00793, Aqoxy6G01113, Aqoxy6G01116, Aqoxy6G01117, Aqoxy6G01140, Aqoxy6G01152, Aqoxy6G01408_Aqoxy6G01409, Aqoxy6G01442, Aqoxy6G01555, Aqoxy6G01606, Aqoxy6G01623, Aqoxy6G01790, Aqoxy6G02084,
Aqoxy6G02106, Aqoxy6G02242, Aqoxy6G02595, Aqoxy6G02683, Aqoxy6G02695, Aqoxy6G02993, Aqoxy6G02996, Aqoxy7G00021, Aqoxy7G00424, Aqoxy7G00425, Aqoxy7G00597, Aqoxy7G00851, Aqoxy7G01237, Aqoxy7G01280, Aqoxy7G01319, Aqoxy7G01351, Aqoxy7G01359, Aqoxy7G01498, Aqoxy7G01582, Aqoxy7G01626, Aqoxy7G01642, Aqoxy7G01649, Aqoxy7G01652, Aqoxy7G01657, Aqoxy7G01691,
Aqoxy7G01831, Aqoxy7G02326, Aqoxy7G02579, Aqoxy7G02779, Aqoxy7G02785, Aqoxy7G02793, Aqoxy7G03178, Aqoxy7G03325, Aqoxy7G03483, Aqoxy7G03529, Aqoxy7G03630, Aqoxy7G03638, Aqoxy7G03655, Aqoxy7G03661, Aqoxy7G03693, Aqoxy7G03759, Aqoxy7G03760, Aqoxy7G03845, Aqoxy7G03850, Aqoxy7G03881, Aqoxy7G03958, Aqoxy7G04099

Vesicle trafficking > endocytic trafficking (61):
Aqoxy2G04049, Aqoxy3G00152, Aqoxy3G02954, Aqoxy263s001, Aqoxy3G00284, Aqoxy3G00395, Aqoxy4G02143, Aqoxy4G00150, Aqoxy6G02171, Aqoxy7G03212, Aqoxy7G00887, Aqoxy1G00661, Aqoxy3G02172, Aqoxy3G00329, Aqoxy1G01331, Aqoxy7G03546, Aqoxy7G02082, Aqoxy7G01592, Aqoxy2G02798, Aqoxy5G00552, Aqoxy7G01282, Aqoxy1G04123, Aqoxy2G00776, Aqoxy7G03830, Aqoxy3G04092,
Aqoxy2G01722, Aqoxy7G01348, Aqoxy4G00045, Aqoxy5G01501, Aqoxy5G02301, Aqoxy6G01339, Aqoxy2G01075, Aqoxy4G02162, Aqoxy1G04160, Aqoxy6G01823_Aqoxy6G01824, Aqoxy7G03947, Aqoxy3G03322, Aqoxy6G00062, Aqoxy6G00309, Aqoxy2G03653, Aqoxy1G01330, Aqoxy3G00328, Aqoxy1G02584, Aqoxy563s001, Aqoxy1G02583, Aqoxy3G03908, Aqoxy6G02156, Aqoxy1G02754, Aqoxy4G02817, Aqoxy1G01133,
Aqoxy6G01811, Aqoxy4G00734, Aqoxy2G01564, Aqoxy5G02878, Aqoxy3G00256, Aqoxy7G01687, Aqoxy1G01775, Aqoxy5G01982, Aqoxy2G01246, Aqoxy2G03687, Aqoxy6G02396

Vesicle trafficking > exocytic trafficking (37):
Aqoxy7G02883 Aqoxy3G01878 Aqoxy2G00500 Aqoxy4G01359 Aqoxy5G00173 Aqoxy5G01510 Aqoxy5G00511 Aqoxy3G01522 Aqoxy3G00394 Aqoxy2G00934 Aqoxy1G01965 Aqoxy2G01984 Aqoxy1G01141 Aqoxy6G00963 Aqoxy1G01475 Aqoxy5G00768 Aqoxy7G01014 Aqoxy5G03181 Aqoxy5G02735 Aqoxy3G01680 Aqoxy2G01386 Aqoxy5G01744 Aqoxy3G00491 Aqoxy5G00629 Aqoxy7G02471
Aqoxy3G02120 Aqoxy3G03202 Aqoxy1G03696 Aqoxy7G02920 Aqoxy1G02656 Aqoxy4G03068 Aqoxy3G00338 Aqoxy2G02924 Aqoxy5G02100 Aqoxy1G00676 Aqoxy7G00967 Aqoxy5G03394
